A KEGG organism pathway
Organism: Staphylococcus debuckii (Prokaryotes > Bacteria > Bacilli > Staphylococcus)
Derived from the reference map by orthology, which does not show that the pathway is active here.

## Reactions
7-Methyl-3-oxo-6-octenoyl-CoA => 5-Methylhex-4-enoyl-CoA. 7-Methyl-3-oxo-6-octenoyl-CoA + CoA <=> 5-Methylhex-4-enoyl-CoA + Acetyl-CoA (R08091, EC 2.3.1.16). Catalysed by acetyl-CoA acyltransferase: CNQ82_01345.
5-Methyl-3-oxo-4-hexenoyl-CoA => 3-Methylcrotonyl-CoA. 5-Methyl-3-oxo-4-hexenoyl-CoA + CoA <=> 3-Methylcrotonyl-CoA + Acetyl-CoA (R08095, EC 2.3.1.16). Catalysed by acetyl-CoA acyltransferase: CNQ82_01345.

The pathway described above: Pinene, camphor and geraniol degradation - Staphylococcus debuckii
KEGG pathway sdb00907
Class: Metabolism > Metabolism of terpenoids and polyketides
